A KEGG organism pathway
Organism: Burkholderia humptydooensis FDAARGOS_899 (Prokaryotes > Bacteria > Betaproteobacteria > Burkholderia)
Derived from the reference map by orthology, which does not show that the pathway is active here.

Reactions:
- Isopenicillin N <=> Penicillin N (R04147, EC 5.1.1.17). Catalysed by isopenicillin-N epimerase: I6G56_23855.
- Penicillin => 6-Aminopenicillanate. Penicillin + H2O <=> Carboxylate + 6-Aminopenicillanate (R02170, EC 3.5.1.11). Catalysed by penicillin G amidase: I6G56_04800.
- Penicillin => Penicilloic acid. Penicillin + H2O <=> Penicilloic acid (R06363, EC 3.5.2.6). Catalysed by beta-lactamase class A: I6G56_23260.

This pathway is Penicillin and cephalosporin biosynthesis - Burkholderia humptydooensis FDAARGOS_899.
KEGG pathway bhg00311
Class: Metabolism > Biosynthesis of other secondary metabolites

Penicillins (Penams) and cephalosporins (cephems) are beta-lactam antibiotics containing 6-aminopenicillanate (6-APA) and 7-aminocephalosporanate (7-ACA) nuclei, respectively. 6-APA and 7-ACA are key intermediates for a variety of semisynthetic penicillin and cephalosporin derivatives. Penicillins are produced only by fungi, while cephalosporins (including cephamycins) are produced by fungi and bacteria. Both antibiotics are synthesized from L-2-aminoadipate, L-cysteine and L-valine through a common pathway. It starts with the condensation of these three amino acids by the non-ribosomal peptide synthetase to form the tripeptide delta-(L-2-aminoadipyl)-L-cysteinyl-D-valine (ACV). The linear ACV tripeptide is then converted to bicyclic isopenicillin N by isopenicillin N synthase, in which the beta-lactam ring is formed. Isopenicillin N is the branch point of penicillin and cephalosporin pathways.
